Tetrahydrofolate interconversion in Thermotalea metallivorans

Class: One-carbon metabolism. Proteins placed by automatic annotation (unreviewed entries).

Member: glycine hydroxymethyltransferase (EC 2.1.2.1). Genes: glyA (AN619_26780, A0A140L0J3)
  (6R)-5,10-methylene-5,6,7,8-tetrahydrofolate + glycine + H2O = (6S)-5,6,7,8-tetrahydrofolate + L-serine [RHEA:15481]
Member: formate--tetrahydrofolate ligase (EC 6.3.4.3). Genes: fhs (AN619_16260, A0A140L505)
  (6S)-5,6,7,8-tetrahydrofolate + formate + ATP = (6R)-10-formyltetrahydrofolate + ADP + phosphate [RHEA:20221]
Member: methenyltetrahydrofolate cyclohydrolase (EC 3.5.4.9); methylenetetrahydrofolate dehydrogenase (NADP(+)) (EC 1.5.1.5). Genes: folD (AN619_07960, A0A140L8C9)
  (6R)-5,10-methenyltetrahydrofolate + H2O = (6R)-10-formyltetrahydrofolate + H(+) [RHEA:23700]
  (6R)-5,10-methylene-5,6,7,8-tetrahydrofolate + NADP(+) = (6R)-5,10-methenyltetrahydrofolate + NADPH [RHEA:22812]
